A KEGG organism pathway
Organism: Desulfolutivibrio sulfodismutans (Prokaryotes > Bacteria > Thermodesulfobacteriota > Desulfolutivibrio)
The steps and any description are KEGG's general ones. This genome's genes are matched to them by orthology.

Reactions:
* L-Aspartate => 4-Phospho-L-aspartate. ATP + L-Aspartate <=> ADP + 4-Phospho-L-aspartate (R00480, EC 2.7.2.4). Catalysed by aspartate kinase: GD606_07460.
* Sulfate => Adenylyl sulfate. ATP + Sulfate <=> Diphosphate + Adenylyl sulfate (R00529, EC 2.7.7.4). Catalysed by sulfate adenylyltransferase: sat (GD606_13565), cysC (GD606_19895).
* Pyruvate + L-Aspartate 4-semialdehyde => (2S,4S)-4-Hydroxy-2,3,4,5-tetrahydrodipicolinate. L-Aspartate 4-semialdehyde + Pyruvate <=> (2S,4S)-4-Hydroxy-2,3,4,5-tetrahydrodipicolinate + H2O (R10147, EC 4.3.3.7). Catalysed by 4-hydroxy-tetrahydrodipicolinate synthase: GD606_17720.
* (2S,4S)-4-Hydroxy-2,3,4,5-tetrahydrodipicolinate => 2,3,4,5-Tetrahydrodipicolinate. 2,3,4,5-Tetrahydrodipicolinate + NAD+ + H2O <=> (2S,4S)-4-Hydroxy-2,3,4,5-tetrahydrodipicolinate + NADH + H+ (R04198, EC 1.17.1.8). Catalysed by 4-hydroxy-tetrahydrodipicolinate reductase: GD606_01375.
* (2S,4S)-4-Hydroxy-2,3,4,5-tetrahydrodipicolinate => 2,3,4,5-Tetrahydrodipicolinate. 2,3,4,5-Tetrahydrodipicolinate + NADP+ + H2O <=> (2S,4S)-4-Hydroxy-2,3,4,5-tetrahydrodipicolinate + NADPH + H+ (R04199, EC 1.17.1.8). Catalysed by 4-hydroxy-tetrahydrodipicolinate reductase: GD606_01375.
* (S)-4-Hydroxymandelate => 4-Hydroxyphenylglyoxylate. (S)-4-Hydroxymandelate + Oxygen <=> 4-Hydroxyphenylglyoxylate + Hydrogen peroxide (R06633, EC 1.1.3.46). Catalysed by 4-hydroxymandelate oxidase: GD606_16625.

Other genes on the map:
* GD606_00605: aspartate-semialdehyde dehydrogenase [K00133; EC 1.2.1.11]

This pathway is Monobactam biosynthesis - Desulfolutivibrio sulfodismutans.
KEGG pathway dsd00261
Class: Metabolism > Biosynthesis of other secondary metabolites
